Pathway: Inositol phosphate metabolism - Dyadobacter endophyticus
KEGG pathway dend00562
Organism: Dyadobacter endophyticus (Prokaryotes > Bacteria > Bacteroidota > Dyadobacter)
Projected from a reference pathway through KEGG orthologs, so not all of it need apply to this organism.
Only part of this genome's gene assignments is listed here.
Class: Metabolism > Carbohydrate metabolism

[Reactions]
* 1-Phosphatidyl-D-myo-inositol => Inositol 1-phosphate. 1-Phosphatidyl-D-myo-inositol + H2O <=> Inositol 1-phosphate + 1,2-Diacyl-sn-glycerol (R03332, EC 3.1.4.3). Catalysed by phospholipase C: ACN9ML_08495, ACN9ML_08875.
* myo-Inositol <=> 2,4,6/3,5-Pentahydroxycyclohexanone. myo-Inositol + NAD+ <=> 2,4,6/3,5-Pentahydroxycyclohexanone + NADH + H+ (R01183, EC 1.1.1.18). Catalysed by myo-inositol 2-dehydrogenase / D-chiro-inositol 1-dehydrogenase: iolG (ACN9ML_31350).
* 2-Deoxy-5-keto-D-gluconic acid => 2-Deoxy-5-keto-D-gluconic acid 6-phosphate. 2-Deoxy-5-keto-D-gluconic acid + ATP <=> 2-Deoxy-5-keto-D-gluconic acid 6-phosphate + ADP (R05661, EC 2.7.1.92). Catalysed by 5-dehydro-2-deoxygluconokinase: iolC (ACN9ML_31360).
* 3-Oxopropanoate => Acetyl-CoA. 3-Oxopropanoate + CoA + NAD+ <=> Acetyl-CoA + CO2 + NADH + H+ (R00705, EC 1.2.1.18, 1.2.1.27). Catalysed by malonate-semialdehyde dehydrogenase (acetylating) / methylmalonate-semialdehyde dehydrogenase: ACN9ML_31355.
* 3-Oxopropanoate => Acetyl-CoA. 3-Oxopropanoate + CoA + NADP+ <=> Acetyl-CoA + CO2 + NADPH + H+ (R00706, EC 1.2.1.18). Catalysed by malonate-semialdehyde dehydrogenase (acetylating) / methylmalonate-semialdehyde dehydrogenase: ACN9ML_31355.
* Glycerone phosphate => D-Glyceraldehyde 3-phosphate. D-Glyceraldehyde 3-phosphate <=> Glycerone phosphate (R01015, EC 5.3.1.1). Catalysed by triosephosphate isomerase (TIM): tpiA (ACN9ML_22355).
* 1D-chiro-Inositol <=> 1-Keto-D-chiro-inositol. 1D-chiro-Inositol + NAD+ <=> 1-Keto-D-chiro-inositol + NADH + H+ (R09951, EC 1.1.1.369). Catalysed by myo-inositol 2-dehydrogenase / D-chiro-inositol 1-dehydrogenase: iolG.
